Cell cycle organisation > organelle division > mitochondrion and peroxisome division > DRP3-recruiting factor (FIS1)
Spirodela polyrhiza, MapMan bin assignment (PLAZA 5.0)

Identifier: 13.6.2.2
Parent bin: Cell cycle organisation > organelle division > mitochondrion and peroxisome division

Genes assigned to this bin (1):
- Spipo3G0056600
